Glyoxylate and dicarboxylate metabolism in Eikenella glucosivorans
Subsystem of 2766967.3 (emmamglass/ProbioticsAndWomensHealth), a genome-scale metabolic model of Eikenella glucosivorans. It holds 6 reactions and 14 genes.
The model file names no subsystems; reactions are grouped by the subsystem or pathway that their identifiers have in BiGG, VMH, KEGG or MetaCyc, so a group may be only a fragment of its pathway.
Gene identifiers with a prefix, such as ecor:SAMEA4412678_0695, appear to be sequence matches in KEGG and can belong to other species.

1. Aminomethyltransferase, EC 1.4.4.2, 1.8.1.4, 2.1.2.10
   Glycine + NAD + Tetrahydrofolate <=> NADH + CO2 + NH3 + 5-10-Methylenetetrahydrofolate  (cytosol)
   Genes: ecor:SAMEA4412678_0695 or ecor:SAMEA4412678_0980 or ecor:SAMEA4412678_0913 or ecor:SAMEA4412678_0694 or nio:NITINOP_1918 or ecor:SAMEA4412678_1047 or eex:EZJ17_02645

2. Phosphoglycolate Phosphatase, Glyoxysomal, EC 3.1.3.18
   2-Phosphoglycolate + H2O => Glycolate + Phosphate  (cytosol)
   Genes: ecor:SAMEA4412678_1597 or ssal:SPISAL_01740 or eex:EZJ17_01920

3. Glycolate dehydrogenase (NAD), EC 1.1.1.26, 1.1.1.29, 1.1.99.14
   NAD + Glycolate <=> NADH + Glyoxalate + H+  (cytosol)
   Genes: eex:EZJ17_06690

4. CAT, EC 1.11.1.21, 1.11.1.6
   2 H2O2 => 2 H2O + O2  (cytosol)
   Genes: ncz:NCTC10294_01303

5. Nad+ Oxidoreductase, EC 1.17.1.9, 1.2.1.2
   NAD + Formate => NADH + CO2  (cytosol)
   Genes: azc:AZC_3452

6. Glycolaldehyde Dehydrogenase, EC 1.2.1.21
   H2O + NAD + Glycolaldehyde => NADH + 2 H+ + Glycolate  (cytosol)
   Genes: nel:NELON_11620